Organism: Janthinobacterium psychrotolerans. Proteins placed by automatic annotation (unreviewed entries).

Sub-pathway: spermidine from putrescine
Step 1 of 1: spermidine synthase (EC 2.5.1.16). Genes: speE (ASR47_101098, A0A1A7C5D1)
  S-adenosyl 3-(methylsulfanyl)propylamine + putrescine = S-methyl-5'-thioadenosine + spermidine + H(+) [RHEA:12721]

Pathway: spermidine biosynthesis (amine and polyamine biosynthesis) in Janthinobacterium psychrotolerans.
